# Bacillus bombysepticus Mi106 D2 head1 chi

Carbohydrate-active enzymes of this genome, by CAZy family (locus or protein name [GenBank protein]).
Taxonomy ID: 658666
Lineage: cellular organisms; Bacteria; Bacillati; Bacillota; Bacilli; Caryophanales; Bacillaceae; Bacillus; Bacillus cereus group
Glycoside Hydrolases (GH) in 35 proteins; GlycosylTransferases (GT) in 52 proteins; Polysaccharide Lyases (PL) in 1 proteins; Carbohydrate Esterases (CE) in 13 proteins; Auxiliary Activitys (AA) in 3 proteins; Carbohydrate-Binding Modules (CBM) in 18 proteins

GH1
  QP042_21335 [WIL45940.1]
GH4
  QP042_28565 (CelF) [WIL47289.1]
GH5
  QP042_20105 [WIL45705.1]
GH8
  QP042_15965 [WIL50021.1]
GH13
  QP042_19845 (AmyS) [WIL45657.1]
  QP042_22840 (MalL) [WIL46229.1]
  QP042_08210 [WIL48569.1]
  QP042_05605 (TreC) [WIL48099.1]
  QP042_04525 [WIL47908.1]
GH13+CBM20
  QP042_02340 [WIL44773.1]
GH18
  QP042_21160 [WIL45907.1]
GH18+CBM2
  QP042_04600 [WIL47922.1]
GH18+CE4+GT2
  QP042_19555 [WIL50149.1]
GH23
  QP042_01575 [WIL44652.1]
  QP042_21020 [WIL50157.1]
  QP042_10660 [WIL49045.1]
  QP042_14590 [WIL49786.1]
GH25
  QP042_21550 [WIL45982.1]
  QP042_13390 [WIL49561.1]
  QP042_15565 [WIL49951.1]
GH32
  QP042_06290 (ScrB) [WIL48208.1]
GH73
  QP042_14605 [WIL49789.1]
  QP042_06905 [WIL48328.1]
GH113
  QP042_18735 [WIL45459.1]
GH126
  QP042_28625 [WIL47301.1]
GH170
  QP042_06455 [WIL48241.1]
  QP042_06640 [WIL48276.1]
  QP042_06485 [WIL48247.1]
GH190
  QP042_02260 [WIL44758.1]
GHnc
  QP042_11840 [WIL49271.1]
GT1
  QP042_16545 [WIL45058.1]
  QP042_15665 [WIL49970.1]
  QP042_12345 [WIL49366.1]
GT2
  QP042_19570 [WIL45609.1]
  QP042_29685 [WIL47512.1]
  QP042_13180 [WIL49522.1]
  QP042_08445 [WIL48616.1]
  QP042_29670 [WIL47509.1]
  QP042_28700 [WIL47316.1]
  QP042_28855 [WIL47347.1]
  QP042_10295 [WIL48973.1]
  QP042_08465 [WIL48620.1]
  QP042_29655 [WIL47506.1]
GT2+GT2
  QP042_00590 [WIL44887.1]
  QP042_17640 [WIL45259.1]
  QP042_17625 [WIL45257.1]
  QP042_04885 [WIL47977.1]
  QP042_04900 [WIL50080.1]
  QP042_17635 [WIL50135.1]
  QP042_11710 [WIL49247.1]
GT4
  QP042_26490 [WIL46925.1]
  QP042_10020 (BshA) [WIL48921.1]
  QP042_29625 [WIL47500.1]
  QP042_28860 [WIL47348.1]
  QP042_10300 [WIL48974.1]
GT4+GT2
  QP042_04025 [WIL47816.1]
GT5
  QP042_27035 (GlgA) [WIL47030.1]
GT26
  QP042_16920 [WIL45127.1]
  QP042_29620 [WIL47499.1]
GT28
  QP042_24050 (MurG) [WIL46458.1]
  QP042_21275 [WIL45929.1]
  QP042_22310 (MurG) [WIL50165.1]
  QP042_04920 [WIL47982.1]
GT35
  QP042_27030 (GlgP) [WIL47029.1]
GT51
  QP042_07870 [WIL48505.1]
  QP042_13450 [WIL49573.1]
  QP042_05165 [WIL48013.1]
  QP042_29400 [WIL47455.1]
  QP042_09620 [WIL48844.1]
  QP042_10090 [WIL48935.1]
GT102
  QP042_13185 [WIL49523.1]
GT119
  QP042_22500 [WIL46162.1]
  QP042_23575 [WIL46369.1]
  QP042_02170 [WIL44744.1]
  QP042_22315 (SpovE) [WIL46128.1]
  QP042_08440 [WIL48615.1]
  QP042_07735 [WIL48478.1]
GT121
  QP042_10290 [WIL48972.1]
GTnc
  QP042_00570 [WIL44883.1]
GTnc+GTnc
  QP042_20030 [WIL45693.1]
PL9
  QP042_00840 [WIL44935.1]
CE4
  QP042_20595 (PdaB) [WIL45799.1]
  QP042_21795 [WIL46026.1]
  QP042_18405 [WIL45396.1]
  QP042_17265 [WIL45189.1]
  QP042_03245 (PdaB) [WIL47706.1]
  QP042_11235 [WIL49155.1]
  QP042_28540 [WIL47284.1]
  QP042_04795 (PdaA) [WIL47959.1]
  QP042_11800 [WIL49264.1]
  QP042_11865 [WIL49276.1]
CE9
  QP042_23050 (NagA) [WIL50171.1]
CE14
  QP042_10015 (Bshb1) [WIL48920.1]
AA10
  QP042_16690 [WIL45083.1]
AA10+CBM5
  QP042_19995 [WIL45686.1]
  QP042_16540 [WIL45057.1]
CBM32
  QP042_00020 [WIL44781.1]
CBM34+GH13
  QP042_22835 [WIL46228.1]
CBM41+CBM48+GH13
  QP042_16235 (PulA) [WIL44998.1]
CBM48+GH13
  QP042_27050 (GlgB) [WIL47033.1]
CBM50
  QP042_25070 (SpoviD) [WIL46657.1]
  QP042_24905 (ExsA) [WIL46624.1]
  QP042_09740 [WIL48867.1]
  QP042_09775 [WIL48873.1]
CBM50+CBM50
  QP042_21350 [WIL45943.1]
CBM50+CBM50+GH18
  QP042_20540 [WIL45790.1]
CBM68+CBM48+GH13
  QP042_26205 (PulA) [WIL46868.1]
CBM92
  QP042_02370 [WIL44778.1]